Galactose metabolism in Ureibacillus yapensis

Class: Carbohydrate metabolism. Proteins placed by automatic annotation (unreviewed entries).

Member: UDP-glucose 4-epimerase (EC 5.1.3.2). Genes: galE (D1B33_01370, A0A396SCY4)
  UDP-alpha-D-glucose = UDP-alpha-D-galactose [RHEA:22168]
